A KEGG organism pathway
Organism: Nitrosomonas sp. AL212 (Prokaryotes > Bacteria > Betaproteobacteria > Nitrosomonas)
Derived from the reference map by orthology, which does not show that the pathway is active here.

## Genes
- NAL212_1155: preprotein translocase, SecY subunit [K03076]
- NAL212_2146: preprotein translocase, SecE subunit [K03073]
- NAL212_2742: Preprotein translocase SecG subunit [K03075]
- NAL212_1060: protein-export membrane protein SecD [K03072]
- NAL212_1061: protein-export membrane protein SecF [K03074]
- NAL212_1059: preprotein translocase, YajC subunit [K03210]
- NAL212_2717: membrane protein insertase, YidC/Oxa1 family domain containing [K03217]
- NAL212_2482: preprotein translocase, SecA subunit [K03070; EC 7.4.2.8]
- NAL212_2155: protein-export protein SecB [K03071]
- NAL212_1456: signal recognition particle protein [K03106; EC 3.6.5.4]
- ffs (NAL212_R0022): SRP RNA; RNA component of signal recognition particle [K01983]
- NAL212_3017: signal recognition particle-docking protein FtsY [K03110]
- NAL212_0386: arsenite-activated ATPase ArsA [K01551; EC 7.3.2.7, 7.3.-.-]
- NAL212_0809: twin-arginine translocation protein, TatA/E family subunit [K03116]
- NAL212_0808: twin-arginine translocation protein, TatB subunit [K03117]
- NAL212_0807: Sec-independent protein translocase, TatC subunit [K03118]
- NAL212_1021: signal peptidase I [K03100; EC 3.4.21.89]
- NAL212_2286: lipoprotein signal peptidase [K03101; EC 3.4.23.36]

Name of this pathway: Protein export - Nitrosomonas sp. AL212
KEGG pathway nit03060
Class: Genetic Information Processing > Folding, sorting and degradation

The protein export is the active transport of proteins from the cytoplasm to the exterior of the cell, or to the periplasmic compartment in Gram-negative bacteria. The sec dependent pathway is the general protein export system that transports newly synthesized proteins into or across the cell membrane. The translocation channel is formed from a conserved trimeric membrane protein complex, called the Sec61/SecY complex. The twin-arginine translocation (Tat) pathway is another protein transport system that transports folded proteins in bacteria, archaea, and chloroplasts. Many Tat systems comprise three functionally different membrane proteins, TatA, TatB, and TatC, but TatA and TatE seem to have overlapping functions, with TatA having by far the more important role.
